# Quorum sensing - Desulfosudis oleivorans
KEGG pathway dol02024
Organism: Desulfosudis oleivorans (Prokaryotes > Bacteria > Thermodesulfobacteriota > Desulfosudis)
Derived from the reference map by orthology, which does not show that the pathway is active here.
Class: Cellular Processes > Cellular community - prokaryotes

[Genes]
  Dole_1569: Anthranilate synthase [K01657; EC 4.1.3.27]
  Dole_1568: glutamine amidotransferase of anthranilate synthase [K01658; EC 4.1.3.27]
  Dole_0831: Pyridoxal-dependent decarboxylase [K01580; EC 4.1.1.15]
  Dole_1897: deoxyribose-phosphate aldolase/phospho-2-dehydro-3-deoxyheptonate aldolase [K08321; EC 2.3.1.245]
  Dole_0833: Extracellular ligand-binding receptor [K01999]
  Dole_3009: extracellular ligand-binding receptor [K01999]
  Dole_0834: inner-membrane translocator [K01997]
  Dole_3010: inner-membrane translocator [K01997]
  Dole_0835: inner-membrane translocator [K01998]
  Dole_3011: inner-membrane translocator [K01998]
  Dole_0836: ABC transporter-related protein [K01995]
  Dole_3008: ABC transporter-related protein [K01995]
  Dole_0837: ABC transporter-related protein [K01996]
  Dole_3007: ABC transporter-related protein [K01996]
  Dole_0164: AMP-dependent synthetase and ligase [K01897; EC 6.2.1.3]
  Dole_0225: AMP-dependent synthetase and ligase [K01897; EC 6.2.1.3]
  Dole_0314: AMP-dependent synthetase and ligase [K01897; EC 6.2.1.3]
  Dole_0337: AMP-dependent synthetase and ligase [K01897; EC 6.2.1.3]
  Dole_1204: AMP-dependent synthetase and ligase [K01897; EC 6.2.1.3]
  Dole_3006: AMP-dependent synthetase and ligase [K01897; EC 6.2.1.3]
  Dole_0067: cyclic nucleotide-binding protein [K10914]
  Dole_2199: cyclic nucleotide-binding protein [K10914]
  Dole_2760: cyclic nucleotide-binding protein [K10914]
  Dole_2079: riboflavin biosynthesis protein RibD [K11752; EC 3.5.4.26, 1.1.1.193]
  Dole_2896: RND efflux system, outer membrane lipoprotein, NodT family [K18139]
  Dole_0941: oligopeptide/dipeptide ABC transporter, ATPase subunit [K02031]
  Dole_0940: oligopeptide/dipeptide ABC transporter, ATPase subunit [K02032]
  Dole_0102: 60 kDa inner membrane insertion protein [K03217]
  Dole_0696: preprotein translocase, SecE subunit [K03073]
  Dole_0498: preprotein translocase, SecG subunit [K03075]
  Dole_0728: preprotein translocase, SecY subunit [K03076]
  Dole_2441: preprotein translocase, YajC subunit [K03210]
  Dole_0620: SecA DEAD domain protein [K03070; EC 7.4.2.8]
  Dole_2483: preprotein translocase, SecA subunit [K03070; EC 7.4.2.8]
  Dole_1718: signal recognition particle-docking protein FtsY [K03110]
  Dole_2310: signal recognition particle protein [K03106; EC 3.6.5.4]
